A KEGG organism pathway
Organism: Candidatus Bandiella numerosa (Prokaryotes > Bacteria > Alphaproteobacteria > Bandiella)
Genes are placed on KEGG's reference pathway by orthology. The organism may not use every step.

[Genes]
* N3Z17_03815: 30S ribosomal protein S1 [K02945]
* rpsB (N3Z17_01750): 30S ribosomal protein S2 [K02967]
* rpsC (N3Z17_02090): 30S ribosomal protein S3 [K02982]
* rpsD (N3Z17_00775): 30S ribosomal protein S4 [K02986]
* rpsE (N3Z17_02145): 30S ribosomal protein S5 [K02988]
* rpsF (N3Z17_06190): 30S ribosomal protein S6 [K02990]
* rpsG (N3Z17_02040): 30S ribosomal protein S7 [K02992]
* rpsH (N3Z17_02130): 30S ribosomal protein S8 [K02994]
* rpsI (N3Z17_06755): 30S ribosomal protein S9 [K02996]
* rpsJ (N3Z17_02055): 30S ribosomal protein S10 [K02946]
* rpsK (N3Z17_02770): 30S ribosomal protein S11 [K02948]
* rpsL (N3Z17_02035): 30S ribosomal protein S12 [K02950]
* rpsM (N3Z17_02765): 30S ribosomal protein S13 [K02952]
* rpsN (N3Z17_02125): 30S ribosomal protein S14 [K02954]
* rpsO (N3Z17_02475): 30S ribosomal protein S15 [K02956]
* rpsP (N3Z17_03490): 30S ribosomal protein S16 [K02959]
* rpsQ (N3Z17_02105): 30S ribosomal protein S17 [K02961]
* rpsR (N3Z17_06185): 30S ribosomal protein S18 [K02963]
* rpsS (N3Z17_02080): 30S ribosomal protein S19 [K02965]
* rpsT (N3Z17_00770): 30S ribosomal protein S20 [K02968]
* rpsU (N3Z17_06080): 30S ribosomal protein S21 [K02970]
* rplA (N3Z17_00140): 50S ribosomal protein L1 [K02863]
* rplB (N3Z17_02075): 50S ribosomal protein L2 [K02886]
* rplC (N3Z17_02060): 50S ribosomal protein L3 [K02906]
* rplD (N3Z17_02065): 50S ribosomal protein L4 [K02926]
* rplE (N3Z17_02120): 50S ribosomal protein L5 [K02931]
* rplF (N3Z17_02135): 50S ribosomal protein L6 [K02933]
* rplL (N3Z17_00130): 50S ribosomal protein L7/L12 [K02935]
* rplI (N3Z17_06180): 50S ribosomal protein L9 [K02939]
* rplJ (N3Z17_00135): 50S ribosomal protein L10 [K02864]
* rplK (N3Z17_00145): 50S ribosomal protein L11 [K02867]
* rplM (N3Z17_06750): 50S ribosomal protein L13 [K02871]
* rplN (N3Z17_02110): 50S ribosomal protein L14 [K02874]
* rplO (N3Z17_02150): 50S ribosomal protein L15 [K02876]
* rplP (N3Z17_02095): 50S ribosomal protein L16 [K02878]
* rplQ (N3Z17_02780): 50S ribosomal protein L17 [K02879]
* rplR (N3Z17_02140): 50S ribosomal protein L18 [K02881]
* rplS (N3Z17_03480): 50S ribosomal protein L19 [K02884]
* rplT (N3Z17_05475): 50S ribosomal protein L20 [K02887]
* rplU (N3Z17_02185): 50S ribosomal protein L21 [K02888]
* rplV (N3Z17_02085): 50S ribosomal protein L22 [K02890]
* rplW (N3Z17_02070): 50S ribosomal protein L23 [K02892]
* rplX (N3Z17_02115): 50S ribosomal protein L24 [K02895]
* N3Z17_01205: 50S ribosomal protein L25/general stress protein Ctc [K02897]
* rpmA (N3Z17_02180): 50S ribosomal protein L27 [K02899]
* rpmB (N3Z17_06280): 50S ribosomal protein L28 [K02902]
* rpmC (N3Z17_02100): 50S ribosomal protein L29 [K02904]
* rpmE (N3Z17_06320): 50S ribosomal protein L31 [K02909]
* rpmG (N3Z17_06440): 50S ribosomal protein L33 [K02913]
* rpmH (N3Z17_03520): 50S ribosomal protein L34 [K02914]
* rpmI (N3Z17_05480): 50S ribosomal protein L35 [K02916]
* ykgO (N3Z17_03780): type B 50S ribosomal protein L36 [K02919]

The pathway described above: Ribosome - Candidatus Bandiella numerosa
KEGG pathway bnu03010
Class: Genetic Information Processing > Translation
